Fructose and mannose metabolism in Clostridium baratii 796 15
Subsystem of AGORA2 Clostridium baratii 796 15, a genome-scale metabolic model of Clostridium baratii 796 15, version 2.01. It holds 9 reactions and 10 genes.

reaction | equation | compartment | EC | gene rule | PMID
FBA2: D-Fructose 1-Phosphate D-Glyceraldehyde-3-Phosphate-Lyase | D-Fructose 1-phosphate <-> Dihydroxyacetone phosphate + D-Glyceraldehyde | cytosol | 4.1.2.13 | A1M12_RS13985 | -
FCI: L-fucose isomerase | L-fucose <-> L-fuculose | cytosol | 5.3.1.25 | A1M12_RS13650 | -
FCLK: L-fuculokinase | ATP + L-fuculose -> ADP + L-Fuculose 1-phosphate + proton | cytosol | 2.7.1.51 | A1M12_RS13655 | -
HEX4: Hexokinase (D-Mannose:ATP) | ATP + D-Mannose -> ADP + proton + D-Mannose 6-phosphate | cytosol | 2.7.1.1, 2.7.1.7 | - | -
MAN6PI: Mannose-6-Phosphate Isomerase | D-Mannose 6-phosphate <-> D-Fructose 6-phosphate | cytosol | 5.3.1.8 | A1M12_RS01690 | -
PMANM: Phosphomannomutase | D-Mannose 1-phosphate <-> D-Mannose 6-phosphate | cytosol | 5.4.2.8 | A1M12_RS11515 or A1M12_RS09315 | -
HEX7: Hexokinase (D-Fructose:ATP) | ATP + D-Fructose -> ADP + D-Fructose 6-phosphate + proton | cytosol | 2.7.1.1, 2.7.1.4 | A1M12_RS01500 or A1M12_RS06755 | -
MAN1PT2: Mannose-1-Phosphate Guanylyltransferase (GDP) | GDP + proton + D-Mannose 1-phosphate -> GDP-alpha-D-mannose(2-) + hydrogenphosphate | cytosol | 2.7.7.22 | A1M12_RS05260 | -
MANA4: Alpha-galactosidase (EC 3.2.1.22) | Water + mannotriose (beta-1,4) <-> D-Galactose + Melibiose | cytosol | 3.2.1.22 | A1M12_RS07115 | -